Pathway: Monobactam biosynthesis - Synechococcus sp. CB0101
KEGG pathway sync00261
Organism: Synechococcus sp. CB0101 (Prokaryotes > Bacteria > Cyanobacteriota > Synechococcus)
The steps and any description are KEGG's general ones. This genome's genes are matched to them by orthology.
Class: Metabolism > Biosynthesis of other secondary metabolites

[Reactions]
* L-Aspartate => 4-Phospho-L-aspartate. ATP + L-Aspartate <=> ADP + 4-Phospho-L-aspartate (R00480, EC 2.7.2.4). Catalysed by aspartate kinase: CB0101_08640.
* Sulfate => Adenylyl sulfate. ATP + Sulfate <=> Diphosphate + Adenylyl sulfate (R00529, EC 2.7.7.4). Catalysed by sulfate adenylyltransferase: sat (CB0101_10070).
* Pyruvate + L-Aspartate 4-semialdehyde => (2S,4S)-4-Hydroxy-2,3,4,5-tetrahydrodipicolinate. L-Aspartate 4-semialdehyde + Pyruvate <=> (2S,4S)-4-Hydroxy-2,3,4,5-tetrahydrodipicolinate + H2O (R10147, EC 4.3.3.7). Catalysed by 4-hydroxy-tetrahydrodipicolinate synthase: dapA (CB0101_08210).
* (2S,4S)-4-Hydroxy-2,3,4,5-tetrahydrodipicolinate => 2,3,4,5-Tetrahydrodipicolinate. 2,3,4,5-Tetrahydrodipicolinate + NAD+ + H2O <=> (2S,4S)-4-Hydroxy-2,3,4,5-tetrahydrodipicolinate + NADH + H+ (R04198, EC 1.17.1.8). Catalysed by 4-hydroxy-tetrahydrodipicolinate reductase: CB0101_01415.
* (2S,4S)-4-Hydroxy-2,3,4,5-tetrahydrodipicolinate => 2,3,4,5-Tetrahydrodipicolinate. 2,3,4,5-Tetrahydrodipicolinate + NADP+ + H2O <=> (2S,4S)-4-Hydroxy-2,3,4,5-tetrahydrodipicolinate + NADPH + H+ (R04199, EC 1.17.1.8). Catalysed by 4-hydroxy-tetrahydrodipicolinate reductase: CB0101_01415.

[Other genes on the map]
* CB0101_08215: aspartate-semialdehyde dehydrogenase [K00133; EC 1.2.1.11]
